Organism: Tripterygium wilfordii
Source: MapMan bin assignment (PLAZA 5.0)

Genes assigned to this bin (1):
- TWI81G0067

MapMan bin: RNA processing > mRNA silencing > miRNA pathway > DCL1-HYL1 miRNA biogenesis complex > component TOUGH
Identifier: 16.9.2.1.4
Parent bin: RNA processing > mRNA silencing > miRNA pathway > DCL1-HYL1 miRNA biogenesis complex
